beta-Alanine metabolism in Gloeocapsopsis dulcis
Subsystem of G._dulcis_SBML_model (Drrachelmoore/Gloeocapsopsis_dulcis-GEM), a genome-scale metabolic model of Gloeocapsopsis dulcis. It holds 3 reactions.
The model file names no subsystems; reactions are grouped by the subsystem or pathway that their identifiers have in BiGG, VMH, KEGG or MetaCyc, so a group may be only a fragment of its pathway.

reaction | equation | compartment | EC | gene rule | PMID
L-aspartate 1-carboxy-lyase (beta-alanine-forming) | L-Aspartate + H+ => CO2 + beta-Alanine | cytosol | 4.1.1.11, 4.1.1.15 | - | -
(R)-Pantoate:beta-alanine ligase (AMP-forming) | ATP + beta-Alanine + Pantoate => PPi + AMP + 2 H+ + PAN | cytosol | 6.3.2.1 | - | -
3-aminopropanal:NAD+ oxidoreductase | NADH + 2 H+ + beta-Alanine <=> H2O + NAD + 3-Aminopropanal | cytosol | 1.2.1.3, 1.2.1.5, 1.2.1.-, 1.2.1.19 | - | -